Organism: Dyadobacter jejuensis. Proteins placed by automatic annotation (unreviewed entries).

Sub-pathway: IMP from 5-formamido-1-(5-phospho-D-ribosyl)imidazole-4-carboxamide
Step 1 of 1: IMP cyclohydrolase (EC 3.5.4.10); phosphoribosylaminoimidazolecarboxamide formyltransferase (EC 2.1.2.3). Genes: purH (CLV98_101604, A0A316AUQ0)
  IMP + H2O = 5-formamido-1-(5-phospho-D-ribosyl)imidazole-4-carboxamide [RHEA:18445]
  (6R)-10-formyltetrahydrofolate + 5-amino-1-(5-phospho-beta-D-ribosyl)imidazole-4-carboxamide = 5-formamido-1-(5-phospho-D-ribosyl)imidazole-4-carboxamide + (6S)-5,6,7,8-tetrahydrofolate [RHEA:22192]

Sub-pathway: N(1)-(5-phospho-D-ribosyl)glycinamide from 5-phospho-alpha-D-ribose 1-diphosphate
Step 2 of 2: phosphoribosylamine--glycine ligase (EC 6.3.4.13). Genes: purD (CLV98_10977, A0A316AI61)
  5-phospho-beta-D-ribosylamine + glycine + ATP = N(1)-(5-phospho-beta-D-ribosyl)glycinamide + ADP + phosphate + H(+) [RHEA:17453]

Sub-pathway: N(2)-formyl-N(1)-(5-phospho-D-ribosyl)glycinamide from N(1)-(5-phospho-D-ribosyl)glycinamide (10-formyl THF route)
Step 1 of 1: phosphoribosylglycinamide formyltransferase 1 (EC 2.1.2.2). Genes: purN (CLV98_104236, A0A316B709)
  N(1)-(5-phospho-beta-D-ribosyl)glycinamide + (6R)-10-formyltetrahydrofolate = N(2)-formyl-N(1)-(5-phospho-beta-D-ribosyl)glycinamide + (6S)-5,6,7,8-tetrahydrofolate + H(+) [RHEA:15053]

Sub-pathway: 5-amino-1-(5-phospho-D-ribosyl)imidazole from N(2)-formyl-N(1)-(5-phospho-D-ribosyl)glycinamide
Step 1 of 2: phosphoribosylformylglycinamidine synthase (EC 6.3.5.3). Genes: purL (CLV98_10818, A0A316AIJ3), purS (CLV98_103125, A0A316AMS2)
  N(2)-formyl-N(1)-(5-phospho-beta-D-ribosyl)glycinamide + L-glutamine + ATP + H2O = 2-formamido-N(1)-(5-O-phospho-beta-D-ribosyl)acetamidine + L-glutamate + ADP + phosphate + H(+) [RHEA:17129]
Step 1 of 2: phosphoribosylformylglycinamidine synthase (EC 6.3.5.3); glutaminase (EC 3.5.1.2). Genes: purQ (CLV98_102447, A0A316APH7)
  N(2)-formyl-N(1)-(5-phospho-beta-D-ribosyl)glycinamide + L-glutamine + ATP + H2O = 2-formamido-N(1)-(5-O-phospho-beta-D-ribosyl)acetamidine + L-glutamate + ADP + phosphate + H(+) [RHEA:17129]
  L-glutamine + H2O = L-glutamate + NH4(+) [RHEA:15889]
Step 2 of 2: phosphoribosylformylglycinamidine cyclo-ligase (EC 6.3.3.1). Genes: CLV98_101278 (A0A316AR67)
  2-formamido-N(1)-(5-O-phospho-beta-D-ribosyl)acetamidine + ATP = 5-amino-1-(5-phospho-beta-D-ribosyl)imidazole + ADP + phosphate + H(+) [RHEA:23032]

Sub-pathway: 5-amino-1-(5-phospho-D-ribosyl)imidazole-4-carboxylate from 5-amino-1-(5-phospho-D-ribosyl)imidazole (N5-CAIR route)
Step 1 of 2: 5-(carboxyamino)imidazole ribonucleotide synthase (EC 6.3.4.18). Genes: purK (CLV98_104276, A0A316B741)
  5-amino-1-(5-phospho-beta-D-ribosyl)imidazole + hydrogencarbonate + ATP = 5-carboxyamino-1-(5-phospho-D-ribosyl)imidazole + ADP + phosphate + 2 H(+) [RHEA:19317]
Step 2 of 2: 5-(carboxyamino)imidazole ribonucleotide mutase (EC 5.4.99.18). Genes: purE (CLV98_104275, A0A316ALG0)
  5-carboxyamino-1-(5-phospho-D-ribosyl)imidazole + H(+) = 5-amino-1-(5-phospho-D-ribosyl)imidazole-4-carboxylate [RHEA:13193]

Sub-pathway: 5-amino-1-(5-phospho-D-ribosyl)imidazole-4-carboxamide from 5-amino-1-(5-phospho-D-ribosyl)imidazole-4-carboxylate
Step 1 of 2: phosphoribosylaminoimidazolesuccinocarboxamide synthase (EC 6.3.2.6). Genes: purC (CLV98_11812, A0A316A9E3)
  5-amino-1-(5-phospho-D-ribosyl)imidazole-4-carboxylate + L-aspartate + ATP = (2S)-2-[5-amino-1-(5-phospho-beta-D-ribosyl)imidazole-4-carboxamido]succinate + ADP + phosphate + 2 H(+) [RHEA:22628]
Step 2 of 2: adenylosuccinate lyase (EC 4.3.2.2). Genes: CLV98_101290 (A0A316AS78)
  N(6)-(1,2-dicarboxyethyl)-AMP = fumarate + AMP [RHEA:16853]
  (2S)-2-[5-amino-1-(5-phospho-beta-D-ribosyl)imidazole-4-carboxamido]succinate = 5-amino-1-(5-phospho-beta-D-ribosyl)imidazole-4-carboxamide + fumarate [RHEA:23920]

Sub-pathway: formate from 10-formyl-5,6,7,8-tetrahydrofolate
Step 1 of 1: formyltetrahydrofolate deformylase (EC 3.5.1.10). Genes: purU (CLV98_111115, A0A316AG73)
  (6R)-10-formyltetrahydrofolate + H2O = (6S)-5,6,7,8-tetrahydrofolate + formate + H(+) [RHEA:19833]

Pathway: IMP biosynthesis via de novo pathway (purine metabolism) in Dyadobacter jejuensis.
